MapMan bin: Photosynthesis > photophosphorylation > chlororespiration > NADH dehydrogenase-like (NDH) complex > assembly and maintenance
Species: Helianthus annuus
Database: MapMan bin assignment (PLAZA 5.0)
Identifier: 1.1.8.1.6
Parent bin: Photosynthesis > photophosphorylation > chlororespiration > NADH dehydrogenase-like (NDH) complex
Child terms with annotated genes: Photosynthesis > photophosphorylation > chlororespiration > NADH dehydrogenase-like (NDH) complex > assembly and maintenance > ndhA-specific mRNA splicing factor (1); Photosynthesis > photophosphorylation > chlororespiration > NADH dehydrogenase-like (NDH) complex > assembly and maintenance > assembly factor (CRR9) (1); Photosynthesis > photophosphorylation > chlororespiration > NADH dehydrogenase-like (NDH) complex > assembly and maintenance > assembly factor (PQL3) (1); Photosynthesis > photophosphorylation > chlororespiration > NADH dehydrogenase-like (NDH) complex > assembly and maintenance > Cpn60 chaperonin heterodimer (8); Photosynthesis > photophosphorylation > chlororespiration > NADH dehydrogenase-like (NDH) complex > assembly and maintenance > assembly factor (CRR1) (1); Photosynthesis > photophosphorylation > chlororespiration > NADH dehydrogenase-like (NDH) complex > assembly and maintenance > assembly factor (CRR3) (1); Photosynthesis > photophosphorylation > chlororespiration > NADH dehydrogenase-like (NDH) complex > assembly and maintenance > assembly factor (CRR6) (1); Photosynthesis > photophosphorylation > chlororespiration > NADH dehydrogenase-like (NDH) complex > assembly and maintenance > assembly factor (CRR7) (1); Photosynthesis > photophosphorylation > chlororespiration > NADH dehydrogenase-like (NDH) complex > assembly and maintenance > assembly factor (NDF5) (1); Photosynthesis > photophosphorylation > chlororespiration > NADH dehydrogenase-like (NDH) complex > assembly and maintenance > assembly factor (CRR41) (1); Photosynthesis > photophosphorylation > chlororespiration > NADH dehydrogenase-like (NDH) complex > assembly and maintenance > assembly factor (CRR42) (1)

Photosynthesis > photophosphorylation > chlororespiration > NADH dehydrogenase-like (NDH) complex > assembly and maintenance > ndhA-specific mRNA splicing factor (1):
- HanXRQChr09g0258331

Photosynthesis > photophosphorylation > chlororespiration > NADH dehydrogenase-like (NDH) complex > assembly and maintenance > assembly factor (CRR9) (1):
HanXRQChr05g0131131

Photosynthesis > photophosphorylation > chlororespiration > NADH dehydrogenase-like (NDH) complex > assembly and maintenance > assembly factor (PQL3) (1):
- HanXRQChr09g0270391

Photosynthesis > photophosphorylation > chlororespiration > NADH dehydrogenase-like (NDH) complex > assembly and maintenance > Cpn60 chaperonin heterodimer (8):
HanXRQChr12g0364551, HanXRQChr11g0346241, HanXRQChr01g0019141, HanXRQChr10g0313581, HanXRQChr03g0092611, HanXRQChr15g0483731, HanXRQChr09g0259321, HanXRQChr14g0437191

Photosynthesis > photophosphorylation > chlororespiration > NADH dehydrogenase-like (NDH) complex > assembly and maintenance > assembly factor (CRR1) (1):
- HanXRQChr13g0405681

Photosynthesis > photophosphorylation > chlororespiration > NADH dehydrogenase-like (NDH) complex > assembly and maintenance > assembly factor (CRR3) (1):
- HanXRQChr12g0363581

Photosynthesis > photophosphorylation > chlororespiration > NADH dehydrogenase-like (NDH) complex > assembly and maintenance > assembly factor (CRR6) (1):
HanXRQChr09g0243091

Photosynthesis > photophosphorylation > chlororespiration > NADH dehydrogenase-like (NDH) complex > assembly and maintenance > assembly factor (CRR7) (1):
HanXRQChr07g0199761

Photosynthesis > photophosphorylation > chlororespiration > NADH dehydrogenase-like (NDH) complex > assembly and maintenance > assembly factor (NDF5) (1):
HanXRQChr13g0398041

Photosynthesis > photophosphorylation > chlororespiration > NADH dehydrogenase-like (NDH) complex > assembly and maintenance > assembly factor (CRR41) (1):
HanXRQChr05g0159221

Photosynthesis > photophosphorylation > chlororespiration > NADH dehydrogenase-like (NDH) complex > assembly and maintenance > assembly factor (CRR42) (1):
HanXRQChr09g0268081
